Organism: Lactuca sativa
Source: MapMan bin assignment (PLAZA 5.0)

Methylcytosine-specific glycosylase (8):
Lsat_1_v5_gn_0_17001, Lsat_1_v5_gn_2_102681, Lsat_1_v5_gn_2_21401, Lsat_1_v5_gn_2_23100, Lsat_1_v5_gn_3_76420, Lsat_1_v5_gn_6_27040, Lsat_1_v5_gn_6_95000, Lsat_1_v5_gn_7_68960

Complex (9):
Lsat_1_v5_gn_2_112761, Lsat_1_v5_gn_2_64261, Lsat_1_v5_gn_3_68681, Lsat_1_v5_gn_5_127360, Lsat_1_v5_gn_5_167360, Lsat_1_v5_gn_5_56401, Lsat_1_v5_gn_7_103320, Lsat_1_v5_gn_9_22140, Lsat_1_v5_gn_9_99421

Regulatory factor (1):
Lsat_1_v5_gn_4_112060

MapMan bin: Chromatin organisation > DNA methylation > ROS1-mediated DNA demethylation
Identifier: 12.5.3
Parent bin: Chromatin organisation > DNA methylation
Child terms with annotated genes: Chromatin organisation > DNA methylation > ROS1-mediated DNA demethylation > methylcytosine-specific DNA glycosylase (ROS1) (8); Chromatin organisation > DNA methylation > ROS1-mediated DNA demethylation > ROS1-recruitment complex (9); Chromatin organisation > DNA methylation > ROS1-mediated DNA demethylation > regulatory factor (MEM1) (1)
